Organism: Coffea canephora
Source: MapMan bin assignment (PLAZA 5.0)

Component CPSF160/Yhh1 (1):
Cc02_g03860

Phosphatase component Ssu72 (1):
Cc04_g09290

Component CPSF100/Ydh1 (2):
Cc02_g02790, Cc02_g02800

Nuclease component CPSF73-I (1):
Cc02_g22840

Nuclease component CPSF73-II (1):
Cc11_g07310

Component Pfs2/FY (1):
Cc00_g06910

Ubiquitin ligase component PQT3/MPE1 (1):
Cc08_g12210

Component Symplekin/Pta1 (3):
Cc06_g01300 Cc10_g08130 Cc10_g08140

MapMan bin: RNA processing > RNA 3'-end processing > mRNA polyadenylation > Cleavage and Polyadenylation Specificity Factor (CPSF) complex
Identifier: 16.3.1.2
Parent bin: RNA processing > RNA 3'-end processing > mRNA polyadenylation
Child terms with annotated genes: RNA processing > RNA 3'-end processing > mRNA polyadenylation > Cleavage and Polyadenylation Specificity Factor (CPSF) complex > component CPSF160/Yhh1 (1); RNA processing > RNA 3'-end processing > mRNA polyadenylation > Cleavage and Polyadenylation Specificity Factor (CPSF) complex > phosphatase component Ssu72 (1); RNA processing > RNA 3'-end processing > mRNA polyadenylation > Cleavage and Polyadenylation Specificity Factor (CPSF) complex > component CPSF100/Ydh1 (2); RNA processing > RNA 3'-end processing > mRNA polyadenylation > Cleavage and Polyadenylation Specificity Factor (CPSF) complex > nuclease component CPSF73-I (1); RNA processing > RNA 3'-end processing > mRNA polyadenylation > Cleavage and Polyadenylation Specificity Factor (CPSF) complex > nuclease component CPSF73-II (1); RNA processing > RNA 3'-end processing > mRNA polyadenylation > Cleavage and Polyadenylation Specificity Factor (CPSF) complex > component Pfs2/FY (1); RNA processing > RNA 3'-end processing > mRNA polyadenylation > Cleavage and Polyadenylation Specificity Factor (CPSF) complex > ubiquitin ligase component PQT3/MPE1 (1); RNA processing > RNA 3'-end processing > mRNA polyadenylation > Cleavage and Polyadenylation Specificity Factor (CPSF) complex > component Symplekin/Pta1 (3)
